L-phenylalanine biosynthesis in Nostocoides australiense Ben110

Class: Amino-acid biosynthesis. Proteins placed by automatic annotation (unreviewed entries).

Sub-pathway: phenylpyruvate from prephenate
Step 1 of 1: prephenate dehydratase (EC 4.2.1.51). Genes: pheA (BN11_1920003, W6JVK3)
  prephenate + H(+) = 3-phenylpyruvate + CO2 + H2O [RHEA:21648]
